A KEGG organism pathway
Organism: Drosophila willistoni (Eukaryotes > Animals > Insects > Diptera)
The steps and any description are KEGG's general ones. This genome's genes are matched to them by orthology.

Reaction sequence 1
1. L-Glutamate => 4-Aminobutanoate. L-Glutamate <=> 4-Aminobutanoate + CO2 (R00261, EC 4.1.1.15). Catalysed by glutamate decarboxylase: Gad1 (6645464).
2. 4-Aminobutanoate <=> Succinate semialdehyde. 4-Aminobutanoate + 2-Oxoglutarate <=> Succinate semialdehyde + L-Glutamate (R01648, EC 2.6.1.19). Catalysed by 4-aminobutyrate aminotransferase / (S)-3-amino-2-methylpropionate transaminase: Gabat (6642939).
3. Succinate semialdehyde => Succinate. Succinate semialdehyde + NAD+ + H2O <=> Succinate + NADH + H+ (R00713, EC 1.2.1.24). Catalysed by succinate-semialdehyde dehydrogenase: Ssadh (6650414).

Reaction sequence 2 (genes listed for only part of it)
1. Acetyl-CoA <=> Acetoacetyl-CoA. 2 Acetyl-CoA <=> CoA + Acetoacetyl-CoA (R00238, EC 2.3.1.9). Catalysed by acetyl-CoA C-acetyltransferase: Acat2 (6645799), Acat1 (6649157).
2. Acetoacetyl-CoA + Acetyl-CoA => (S)-3-Hydroxy-3-methylglutaryl-CoA. (S)-3-Hydroxy-3-methylglutaryl-CoA + CoA <=> Acetyl-CoA + H2O + Acetoacetyl-CoA (R01978, EC 2.3.3.10). Catalysed by hydroxymethylglutaryl-CoA synthase: 6640241.
3. (S)-3-Hydroxy-3-methylglutaryl-CoA => Acetoacetate + Acetyl-CoA. (S)-3-Hydroxy-3-methylglutaryl-CoA <=> Acetyl-CoA + Acetoacetate (R01360, EC 4.1.3.4). Catalysed by hydroxymethylglutaryl-CoA lyase: 6643613.
4. Acetoacetate <=> (R)-3-Hydroxybutanoate. (R)-3-Hydroxybutanoate + NAD+ <=> Acetoacetate + NADH + H+ (R01361, EC 1.1.1.30). Catalysed by 3-hydroxybutyrate dehydrogenase: 6649148.
5. From the product of step 3: Acetoacetate => Acetone. Reaction R01366. No gene is listed for this step.

Further reactions
Acetoacetate <=> Acetoacetyl-CoA. Succinyl-CoA + Acetoacetate <=> Succinate + Acetoacetyl-CoA (R00410, EC 2.8.3.5). Catalysed by 3-oxoacid CoA-transferase: SCOT (6645023).
Butanoyl-CoA => Crotonoyl-CoA. Butanoyl-CoA + FAD <=> FADH2 + Crotonoyl-CoA (R01175, EC 1.3.8.1). Catalysed by butyryl-CoA dehydrogenase: 6647707, Arc42 (6649488).
Crotonoyl-CoA <=> (S)-3-Hydroxybutanoyl-CoA. (S)-3-Hydroxybutanoyl-CoA <=> Crotonoyl-CoA + H2O (R03026, EC 4.2.1.17). Catalysed by enoyl-CoA hydratase: Echs1 (6646026); enoyl-CoA hydratase / long-chain 3-hydroxyacyl-CoA dehydrogenase: Mtpalpha (6641563).
2-Oxoglutarate => 2-Hydroxyglutarate. 2-Hydroxyglutarate + FAD <=> 2-Oxoglutarate + FADH2 (R03534, EC 1.1.99.2). Catalysed by 2-hydroxyglutarate dehydrogenase: L2HGDH (6644340).

This pathway is Butanoate metabolism - Drosophila willistoni.
KEGG pathway dwi00650
Class: Metabolism > Carbohydrate metabolism

Modules complete in this genome
GABA (gamma-Aminobutyrate) shunt (M00027)
